Glycine, serine and threonine metabolism in Streptomyces turgidiscabies Car8
Subsystem of EMBL GEMs Streptomyces turgidiscabies Car8, a genome-scale metabolic model of Streptomyces turgidiscabies Car8. It holds 3 reactions and 4 genes.
The model file names no subsystems; reactions are grouped by the subsystem or pathway that their identifiers have in BiGG, VMH, KEGG or MetaCyc, so a group may be only a fragment of its pathway.

1. Betaine-aldehyde dehydrogenase, EC 1.2.1.8
   Betaine aldehyde + H2O + NAD+ => Glycine betaine + 2 H+ + NADH  (cytosol)
   Genes: PV735_RS34050 or PV735_RS03765

2. L-cysteine, EC 4.2.1.22
   Hydrogen sulfide + L-Serine => L-Cysteine + H2O  (cytosol)
   Genes: WP_044471647.1

3. Glycine-cleavage complex, EC 1.4.4.2
   Glycine + H+ + Lipoylprotein => CO2 + S Aminomethyldihydrolipoylprotein  (cytosol)
   Genes: gcvP